Organism: Oryza sativa Kitaake
Source: MapMan bin assignment (PLAZA 5.0)

Genes assigned to this bin (2):
- OsKitaake01g294400
- OsKitaake05g246200

MapMan bin: Vesicle trafficking > post-Golgi trafficking > clathrin coated vesicle (CCV) machinery > AP-1 trans-Golgi network cargo adaptor complex > medium subunit mu (AP1M)
Identifier: 22.3.1.2.3
Parent bin: Vesicle trafficking > post-Golgi trafficking > clathrin coated vesicle (CCV) machinery > AP-1 trans-Golgi network cargo adaptor complex
